Pyrimidine metabolism - Streptococcus lactarius
KEGG pathway slat00240
Organism: Streptococcus lactarius (Prokaryotes > Bacteria > Bacilli > Streptococcus)
Derived from the reference map by orthology, which does not show that the pathway is active here.
Class: Metabolism > Nucleotide metabolism

[De novo pyrimidine biosynthesis, glutamine (+ PRPP) => UMP (module M00051, partly present)]
1) L-Glutamine => Carbamoyl phosphate. 2 ATP + L-Glutamine + HCO3- + H2O <=> 2 ADP + Orthophosphate + L-Glutamate + Carbamoyl phosphate (R00575, EC 6.3.5.5). Catalysed by carbamoyl-phosphate synthase large subunit: carB (J4854_00730), J4854_06220; carbamoyl-phosphate synthase small subunit: carA (J4854_00725), J4854_06225.
2) Carbamoyl phosphate => N-Carbamoyl-L-aspartate. Carbamoyl phosphate + L-Aspartate <=> Orthophosphate + N-Carbamoyl-L-aspartate (R01397, EC 2.1.3.2). Catalysed by aspartate carbamoyltransferase catalytic subunit: J4854_06230.
3) N-Carbamoyl-L-aspartate <=> (S)-Dihydroorotate. (S)-Dihydroorotate + H2O <=> N-Carbamoyl-L-aspartate (R01993, EC 3.5.2.3). Catalysed by dihydroorotase: J4854_05440.
4) (S)-Dihydroorotate <=> Orotate. (S)-Dihydroorotate + Fumarate <=> Orotate + Succinate (R01867, EC 1.3.98.1). Catalysed by dihydroorotate dehydrogenase (fumarate): J4854_09040. Alternatively: (S)-Dihydroorotate + NAD+ <=> Orotate + H+ + NADH (R01869, EC 1.3.1.14). Catalysed by dihydroorotate dehydrogenase electron transfer subunit: J4854_05395; dihydroorotate dehydrogenase (NAD+) catalytic subunit: J4854_05400.
5) Orotate + 5-Phospho-alpha-D-ribose 1-diphosphate <=> Orotidine 5'-phosphate. Orotidine 5'-phosphate + Diphosphate <=> Orotate + 5-Phospho-alpha-D-ribose 1-diphosphate (R01870, EC 2.4.2.10). Catalysed by orotate phosphoribosyltransferase: J4854_05410.
6) Orotidine 5'-phosphate => UMP. Orotidine 5'-phosphate <=> UMP + CO2 (R00965, EC 4.1.1.23). Catalysed by orotidine-5'-phosphate decarboxylase: pyrF (J4854_05405).

[Pyrimidine deoxyribonucleotide biosynthesis, UDP => dTTP (module M00938, partly present)]
1) UDP => dUDP. dUDP + Thioredoxin disulfide + H2O <=> Thioredoxin + UDP (R02018, EC 1.17.4.1). Catalysed by ribonucleoside-diphosphate reductase alpha chain: nrdE (J4854_03795); ribonucleoside-diphosphate reductase beta chain: nrdF (J4854_03790).
2) dUDP <=> dUTP. Reaction R02331. No gene is listed for this step.
3) dUTP => dUMP. dUTP + H2O <=> dUMP + Diphosphate (R02100, EC 3.6.1.23). Catalysed by dUTP diphosphatase: J4854_09560.
4) dUMP => dTMP. dUMP + 5,10-Methylenetetrahydrofolate <=> Dihydrofolate + dTMP (R02101, EC 2.1.1.45). Catalysed by thymidylate synthase: J4854_06095.
5) dTMP => dTDP. ATP + dTMP <=> ADP + dTDP (R02094, EC 2.7.4.9). Catalysed by dTMP kinase: J4854_07935.
6) dTDP <=> dTTP. Reaction R02093. No gene is listed for this step.

[Pyrimidine ribonucleotide biosynthesis, UMP => UDP/UTP,CDP/CTP (module M00052, partly present)]
1) UMP <=> UDP. ATP + UMP <=> ADP + UDP (R00158, EC 2.7.4.22). Catalysed by uridylate kinase: J4854_07825.
2) UDP <=> UTP. Reaction R00156. No gene is listed for this step.
3) UTP => CTP. ATP + UTP + Ammonia <=> ADP + Orthophosphate + CTP (R00571, EC 6.3.4.2). Catalysed by CTP synthase: J4854_02020. Alternatively: ATP + UTP + L-Glutamine + H2O <=> ADP + Orthophosphate + CTP + L-Glutamate (R00573, EC 6.3.4.2). Catalysed by CTP synthase: J4854_02020.
4) CTP <=> CDP. Reaction R00570. No gene is listed for this step.

[Further reactions]
- 3-Oxopropanoate => 3-Hydroxypropanoate. 3-Hydroxypropanoate + NADP+ <=> 3-Oxopropanoate + NADPH + H+ (R09289, EC 1.1.1.-). Catalysed by 3-hydroxy acid dehydrogenase / malonic semialdehyde reductase: J4854_08300.
- Uracil => UMP. UMP + Diphosphate <=> Uracil + 5-Phospho-alpha-D-ribose 1-diphosphate (R00966, EC 2.4.2.9). Catalysed by uracil phosphoribosyltransferase: upp (J4854_07995); pyrimidine operon attenuation protein / uracil phosphoribosyltransferase: pyrR (J4854_00715), pyrR (J4854_06235).
- UMP => Uridine. UMP + H2O <=> Uridine + Orthophosphate (R00963, EC 3.1.3.-). Catalysed by pyrimidine 5'-nucleotidase: J4854_06190.
- Uridine => UMP. ATP + Uridine <=> ADP + UMP (R00964, EC 2.7.1.48). Catalysed by uridine kinase: J4854_00785, udk (J4854_06960).
- Uridine => UMP. UTP + Uridine <=> UDP + UMP (R00967). Catalysed by uridine kinase: J4854_00785, udk.
- Uridine => UMP. GTP + Uridine <=> GDP + UMP (R00968, EC 2.7.1.48). Catalysed by uridine kinase: J4854_00785, udk.
- Uridine => UMP. ITP + Uridine <=> IDP + UMP (R00970). Catalysed by uridine kinase: J4854_00785, udk.
- Uridine <=> Uracil. Uridine + Orthophosphate <=> Uracil + alpha-D-Ribose 1-phosphate (R01876, EC 2.4.2.2). Catalysed by pyrimidine-nucleoside phosphorylase: J4854_06450.
- Uridine => UMP. dGTP + Uridine <=> dGDP + UMP (R01880). Catalysed by uridine kinase: J4854_00785, udk.
- Uridine => UMP. dTTP + Uridine <=> dTDP + UMP (R02097). Catalysed by uridine kinase: J4854_00785, udk.
- Uridine => UMP. dCTP + Uridine <=> dCDP + UMP (R02327). Catalysed by uridine kinase: J4854_00785, udk.
- Uridine => UMP. dUTP + Uridine <=> dUDP + UMP (R02332). Catalysed by uridine kinase: J4854_00785, udk.
- dUMP => dUDP. ATP + dUMP <=> ADP + dUDP (R02098, EC 2.7.4.9). Catalysed by dTMP kinase: J4854_07935.
- dUMP => Deoxyuridine. dUMP + H2O <=> Deoxyuridine + Orthophosphate (R02102, EC 3.1.3.-). Catalysed by pyrimidine 5'-nucleotidase: J4854_06190.
- Deoxyuridine => dUMP. ATP + Deoxyuridine <=> ADP + dUMP (R02099, EC 2.7.1.21). Catalysed by thymidine kinase: J4854_05760.
- Deoxyuridine <=> Uracil. Deoxyuridine + Orthophosphate <=> Uracil + 2-Deoxy-D-ribose 1-phosphate (R02484, EC 2.4.2.2). Catalysed by pyrimidine-nucleoside phosphorylase: J4854_06450.
- dTMP => Thymidine. dTMP + H2O <=> Thymidine + Orthophosphate (R01569, EC 3.1.3.-). Catalysed by pyrimidine 5'-nucleotidase: J4854_06190.
- Thymidine => dTMP. ATP + Thymidine <=> ADP + dTMP (R01567, EC 2.7.1.21). Catalysed by thymidine kinase: J4854_05760.
- Thymidine <=> Thymine + 2-Deoxy-D-ribose 1-phosphate. Thymidine + Orthophosphate <=> Thymine + 2-Deoxy-D-ribose 1-phosphate (R01570, EC 2.4.2.2). Catalysed by pyrimidine-nucleoside phosphorylase: J4854_06450.
- UTP => dUTP. UTP + Formate <=> dUTP + CO2 + H2O (R11635, EC 1.1.98.6). Catalysed by ribonucleoside-triphosphate reductase (formate): nrdD (J4854_09905).
- Cytosine <=> Cytidine. Cytidine + Orthophosphate <=> Cytosine + alpha-D-Ribose 1-phosphate (R02296, EC 2.4.2.2). Catalysed by pyrimidine-nucleoside phosphorylase: J4854_06450.
- Cytidine => CMP. ATP + Cytidine <=> ADP + CMP (R00513, EC 2.7.1.48). Catalysed by uridine kinase: J4854_00785, udk.
- CMP => Cytidine. CMP + H2O <=> Cytidine + Orthophosphate (R00511, EC 3.1.3.-). Catalysed by pyrimidine 5'-nucleotidase: J4854_06190.
- Cytidine => CMP. UTP + Cytidine <=> UDP + CMP (R00516). Catalysed by uridine kinase: J4854_00785, udk.
- CMP <=> CDP. ATP + CMP <=> ADP + CDP (R00512, EC 2.7.4.25). Catalysed by CMP/dCMP kinase: J4854_04645.
- CDP => dCDP. dCDP + Thioredoxin disulfide + H2O <=> Thioredoxin + CDP (R02024, EC 1.17.4.1). Catalysed by ribonucleoside-diphosphate reductase alpha chain: nrdE; ribonucleoside-diphosphate reductase beta chain: nrdF.
- dCMP => dUMP. dCMP + H2O <=> dUMP + Ammonia (R01663, EC 3.5.4.12). Catalysed by dCMP deaminase: J4854_04665.
- dCMP => Deoxycytidine. dCMP + H2O <=> Deoxycytidine + Orthophosphate (R01664, EC 3.1.3.-). Catalysed by pyrimidine 5'-nucleotidase: J4854_06190.
- dCMP <=> dCDP. ATP + dCMP <=> ADP + dCDP (R01665, EC 2.7.4.25). Catalysed by CMP/dCMP kinase: J4854_04645.
- Deoxycytidine => Deoxyuridine. Deoxycytidine + H2O <=> Deoxyuridine + Ammonia (R02485, EC 3.5.4.5). Catalysed by cytidine deaminase: J4854_06440.
- Cytidine => CMP. GTP + Cytidine <=> GDP + CMP (R00517, EC 2.7.1.48). Catalysed by uridine kinase: J4854_00785, udk.
- Cytidine => CMP. dATP + Cytidine <=> dADP + CMP (R01548). Catalysed by uridine kinase: J4854_00785, udk.
- Cytidine => Uridine. Cytidine + H2O <=> Uridine + Ammonia (R01878, EC 3.5.4.5). Catalysed by cytidine deaminase: J4854_06440.
- Cytidine => CMP. dGTP + Cytidine <=> dGDP + CMP (R02091). Catalysed by uridine kinase: J4854_00785, udk.
- Cytidine => CMP. dCTP + Cytidine <=> dCDP + CMP (R02371). Catalysed by uridine kinase: J4854_00785, udk.
- Cytidine => CMP. dUTP + Cytidine <=> dUDP + CMP (R02372). Catalysed by uridine kinase: J4854_00785, udk.
- CTP => dCTP. CTP + Formate <=> dCTP + CO2 + H2O (R11636, EC 1.1.98.6). Catalysed by ribonucleoside-triphosphate reductase (formate): nrdD.

[Other genes on the map]
- J4854_08650: 5'-nucleotidase C-terminal domain-containing protein
